# Nitrogen metabolism - Stenomitos frigidus
KEGG pathway sfri00910
Organism: Stenomitos frigidus (Prokaryotes > Bacteria > Cyanobacteriota > Stenomitos)
Projected from a reference pathway through KEGG orthologs, so not all of it need apply to this organism.
Only part of this genome's gene assignments is listed here.
Class: Metabolism > Energy metabolism

The biological process of the nitrogen cycle is a complex interplay among different microorganisms catalyzing different reactions, where nitrogen is found in various oxidation states ranging from +5 in nitrate to -3 in ammonia. The core nitrogen cycle involves four reduction pathways and two oxidation pathways. Nitrogen fixation is the process of reducing atmospheric molecular nitrogen to ammonia, a biologically useful reduced form incorporated into amino acids and other vital compounds. The ability of fixing atmospheric nitrogen by the nitrogenase enzyme complex is present in restricted prokaryotes (diazotrophs). The other reduction pathways are assimilatory nitrate reduction and dissimilatory nitrate reduction both for conversion to ammonia, and denitrification. Denitrification is a respiration in which nitrate or nitrite is reduced as a terminal electron acceptor under low oxygen or anoxic conditions, producing gaseous nitrogen compounds (N2, NO and N2O) to the atmosphere. The two oxidation pathways are nitrification and anaerobic ammonium oxidation (anammox). Nitrification is the oxidation of ammonia (NH3) with oxygen into nitrite followed by the oxidation of nitrite into nitrate. The first step is performed by ammonia-oxidizing microorganisms (e.g., Nitrosomonas and Nitrosococcus) and the second step by nitrite-oxidizing microorganisms (e.g., Nitrobacter). Anammox is a biochemical process of oxidizing ammonium (NH4+) into dinitrogen gas (N2) using nitrite as an electron acceptor. It occurs in the anammoxosome, a membrane bound compartment inside the cytoplasm, of anammox bacteria (e.g., Planctomycetes).

Reactions
Ammonia => L-Glutamine. ATP + L-Glutamate + Ammonia <=> ADP + Orthophosphate + L-Glutamine (R00253, EC 6.3.1.2). Catalysed by glutamine synthetase: RBJ76_09975.
CO2 => HCO3-. HCO3- + H+ <=> CO2 + H2O (R10092, EC 4.2.1.1). Catalysed by carbonic anhydrase: RBJ76_15660.
HCO3- + Cyanate => Carbamate. Cyanate + H+ + HCO3- <=> CO2 + Carbamate (R03546, EC 4.2.1.104). Catalysed by cyanate lyase: cynS (RBJ76_04685).
Formamide => Ammonia + Formate. Formamide + H2O <=> Formate + Ammonia (R00524, EC 3.5.1.49). Catalysed by formamidase: fmdA (RBJ76_10315).

Other genes on the map
ntrB (RBJ76_04000): nitrate/nitrite transport system permease protein [K15577]
ntrB (RBJ76_16965): nitrate/nitrite transport system permease protein [K15577]
